# Integrated stress response (ISR) signaling pathway - Rhodococcus koreensis
KEGG pathway rko04156
Organism: Rhodococcus koreensis (Prokaryotes > Bacteria > Actinomycetota > Rhodococcus)
The steps and any description are KEGG's general ones. This genome's genes are matched to them by orthology.
Class: Cellular Processes > Cell growth and death

[Genes]
htpG (JWS14_32205): molecular chaperone HtpG [K04079]
JWS14_06270: tRNA-Ile [K14230]
JWS14_10155: tRNA-Met [K14230]
JWS14_12255: tRNA-Met [K14230]
JWS14_34725: tRNA-Met [K14230]
JWS14_41235: tRNA-Ile [K14230]
JWS14_42980: tRNA-Ile [K14230]
dnaK (JWS14_30130): molecular chaperone DnaK [K04043]
dnaK (JWS14_38240): molecular chaperone DnaK [K04043]
groL (JWS14_11220): chaperonin GroEL [K04077; EC 5.6.1.7]
groL (JWS14_19275): chaperonin GroEL [K04077; EC 5.6.1.7]
groL (JWS14_33710): chaperonin GroEL [K04077; EC 5.6.1.7]
